Porphyrin and chlorophyll metabolism in Caenorhabditis elegans
Subsystem of iCEL1273 (Mouse-GEM), a genome-scale metabolic model of Caenorhabditis elegans. It holds 4 reactions and 74 genes.

1. L-glutamate:tRNA(Glu) ligase (AMP-forming)
   ATP + L-Glutamate + tRNA (Glu) -> AMP + Diphosphate + L-Glutamyl-tRNA(Glu)  (cytosol)
   Genes: ears-1
   Note: GENE_LIST: ears-1
Equation: [c] : atp + glu-L + trnaglu = amp + glutrna + ppi

2. L-glutamate:tRNA(Glu) ligase (AMP-forming)
   ATP + L-Glutamate + tRNA (Glu) -> Diphosphate + AMP + L-Glutamyl-tRNA(Glu)  (mitochondria)
   Genes: ears-2
   Note: GENE_LIST: ears-2
Equation: [m] : atp + glu-L + trnaglu = amp + glutrna + ppi

3. Fe(II):oxygen oxidoreductase
   4 H+ + O2 + 4 Fe2+ -> 2 H2O + 4 Fe3+  (cytosol)
   Genes: ftn-1 or ftn-2
   Note: GENE_LIST: ftn-2; ftn-1
Equation: [c] : (4) fe2 + (4) h + o2 = (4) fe3 + (2) h2o

4. UDP-glucuronate-bilirubin glucuronyltransferase
   2 UDP-D-glucuronate + Bilirubin -> 2 UDP + Bilirubin beta-diglucuronide  (cytosol)
   Genes: C03A7.13 or C55H1.1 or F10D2.12 or F54C1.1 or H10D18.6 or ugt-67 [H23N18.4] or K04A8.10 or ugt-1 or ugt-10 or ugt-11 or ugt-12 or ugt-13 or ugt-14 or ugt-15 or ugt-16 or ugt-17 or ugt-18 or ugt-19 or ugt-2 or ugt-20 or ugt-21 or ugt-22 or ugt-23 or ugt-24 or ugt-25 or ugt-26 or ugt-27 or ugt-29 or ugt-3 or ugt-30 or ugt-31 or ugt-32 or ugt-33 or ugt-34 or ugt-35 or ugt-36 or ugt-37 or ugt-38 or ugt-39 or ugt-4 or ugt-40 or ugt-41 or ugt-42 or ugt-43 or ugt-44 or ugt-45 or ugt-46 or ugt-47 or ugt-48 or ugt-49 or ugt-5 or ugt-50 or ugt-51 or ugt-52 or ugt-53 or ugt-54 or ugt-55 or ugt-56 or ugt-58 or ugt-59 or ugt-6 or ugt-60 or ugt-61 or ugt-62 or ugt-63 or ugt-64 or ugt-65 or ugt-7 or ugt-8 or ugt-9
   Note: GENE_LIST: C03A7.13; C55H1.1; K04A8.10; ugt-8; ugt-9; ugt-6; ugt-7; ugt-4; ugt-5; ugt-2; ugt-3; ugt-14; ugt-1; ugt-61; ugt-60; ugt-49; ugt-48; ugt-65; ugt-64; ugt-19; ugt-43; ugt-42; ugt-41; ugt-40; ugt-47; ugt-46; ugt-45; ugt-44; ugt-29; ugt-25; ugt-24; ugt-27; ugt-26; ugt-21; ugt-20; ugt-23; ugt-22; F54C1.1; F10D2.12; ugt-63; ugt-10; ugt-62; ugt-11; ugt-12; ugt-17; ugt-13; ugt-58; ugt-59; H10D18.6; ugt-54; ugt-55; ugt-56; ugt-15; ugt-50; ugt-51; ugt-52; ugt-53; ugt-18; H23N18.4; ugt-16; ugt-38; ugt-39; ugt-36; ugt-37; ugt-34; ugt-35; ugt-32; ugt-33; ugt-30; ugt-31
Equation: [c] : (2.0) udpgl

Genes: ears-1, ears-2, ftn-1, ftn-2, C03A7.13, C55H1.1, F10D2.12, F54C1.1, H10D18.6, ugt-67, K04A8.10, ugt-1, ugt-10, ugt-11, ugt-12, ugt-13, ugt-14, ugt-15, ugt-16, ugt-17, ugt-18, ugt-19, ugt-2, ugt-20, ugt-21, ugt-22, ugt-23, ugt-24, ugt-25, ugt-26, ugt-27, ugt-29, ugt-3, ugt-30, ugt-31, ugt-32, ugt-33, ugt-34, ugt-35, ugt-36, ugt-37, ugt-38, ugt-39, ugt-4, ugt-40, ugt-41, ugt-42, ugt-43, ugt-44, ugt-45, ugt-46, ugt-47, ugt-48, ugt-49, ugt-5, ugt-50, ugt-51, ugt-52, ugt-53, ugt-54, ugt-55, ugt-56, ugt-58, ugt-59, ugt-6, ugt-60, ugt-61, ugt-62, ugt-63, ugt-64, ugt-65, ugt-7, ugt-8, ugt-9